Regulon: TRAES3BF075600040CFD_g targets (part 8 of 11)
Species: Triticum aestivum
Database: PlantRegMap

Genes with the motif in their promoter, continued:
Traes_2BS_F5283031D, TRAES3BF046300170CFD_g, TRAES3BF083000080CFD_g, Traes_4AL_2A9642918, Traes_2AL_3F68D203A, Traes_5AL_D0BA14BFB, TRAES3BF098800050CFD_g, EPlTAEG00000002525, Traes_7BL_F01C92FC7, TRAES3BF116200020CFD_g, Traes_5BS_5361C483D, Traes_2BL_DA592DD43, Traes_6BL_64C083018, Traes_5DL_EEF38A7E4, Traes_7AL_A4251792E, Traes_1DS_AD06EA5E4, Traes_7BL_7B9EE4413, Traes_5BL_2BCA66780, Traes_4DS_66942ADD7, Traes_5DL_B3BA5F396, Traes_5DS_82EE2BEBC, Traes_4BL_274ADF557, Traes_2BL_C7C0901D4, Traes_5BL_8A99D83A5, Traes_5DS_3EE830A43,
Traes_5BL_DB7BFC529, Traes_1BS_716EA1208, Traes_7DS_D01D2D541, Traes_2AS_AA0A229A1, Traes_4DS_5B29EE3DD, TRAES3BF009500070CFD_g, Traes_6AL_9EC867CD4, TRAES3BF052700180CFD_g, Traes_5BL_DBCC545D6, Traes_5DL_FFF0AA252, Traes_2DL_7CED0957F, Traes_1BS_03C331F79, Traes_7AL_0B424865F, Traes_6DS_DDBD7E4E12, Traes_1AL_0D9C3AC58, Traes_6DS_84B68884C, Traes_4AS_CB3F89616, Traes_5DL_948204A79, TRAES3BF007600010CFD_g, Traes_5DL_131CA40DA, TRAES3BF074400050CFD_g, Traes_1DS_85391E592, TRAES3BF012600130CFD_g, Traes_4DS_FA8C5F766, Traes_2BS_46DBCA71E,
Traes_5BL_8054CBDB6, Traes_5BL_A1E6FC74F, Traes_1BS_F25D02BF4, Traes_5BS_2D6C53E86, Traes_4BL_AF295C71B, Traes_2BL_B7A72BC89, TRAES3BF118000020CFD_g, Traes_4AL_81AAFD885, TRAES3BF010400290CFD_g, Traes_2AL_5B0EC7AC4, Traes_1BL_878D456B8, Traes_2BL_428FAB7F7, Traes_4AL_70FD38EE6, TRAES3BF090100130CFD_g, Traes_2BL_E96E50135, TRAES3BF039600010CFD_g, Traes_7AL_65F481DB9, TRAES3BF007300580CFD_g, Traes_1BL_5C505009E, Traes_7AS_E561FD082, Traes_6DS_A8909D8E0, Traes_6AL_2E1CB2A66, Traes_7AL_C0C01CA86, Traes_4AL_868344D81, Traes_4AL_795BE6DDA,
Traes_6DL_F101C7DB6, Traes_2AL_1A87EF497, Traes_3DL_C15129838, Traes_1DL_6ED7A30FD, Traes_2AL_4DD8859BB, Traes_4AL_406C57F67, Traes_2AS_C24F72BD8, Traes_2AL_0C169500B, Traes_7DL_A5782A0B9, Traes_4AL_F70256184, Traes_5BL_767BAC5D4, Traes_7DL_D2EB7B8DF, Traes_4AS_19ECAD6DD, Traes_5BL_C385B6ACE, Traes_1BL_9C9E402EC, Traes_5AL_8663B988E, TRAES3BF035000040CFD_g, Traes_6AL_29B8397E8, Traes_4DL_13D0713D4, Traes_4BS_0BB541B53, Traes_5BL_4B2CD12B91, TRAES3BF118400050CFD_g, Traes_5DL_F89F21E65, TRAES3BF154000010CFD_g, Traes_1DS_05D731108,
Traes_5BL_A54F2104B, Traes_1BL_5BCCD53AE, Traes_6BL_7462E6F9B, Traes_1AS_A51A55BB8, Traes_5BL_D08E8FE65, TRAES3BF072400080CFD_g, Traes_2BS_C2250DD00, Traes_5DL_34DFCC9F1, Traes_1AL_3CF82DD08, Traes_2AL_CC61C523A, Traes_1AS_67B2BC624, Traes_2BL_C95A23BBA, Traes_1BS_C0D85FE6F, Traes_4DS_2B9E82E01, Traes_2BL_E774DC2A4, Traes_3DL_E979782A1, Traes_6AL_D8A91F983, Traes_5DL_B772C2382, Traes_5DL_8D2F67120, Traes_1BL_FECB07010, Traes_2AL_E1050558D, Traes_4BL_CA245E443, Traes_2BS_1BA4D61A5, TRAES3BF016800080CFD_g, Traes_6DL_A16ADEA1E,
Traes_1AL_EE234DBDA, TRAES3BF130100050CFD_g, TRAES3BF021600190CFD_g, Traes_6AL_30CA74772, TRAES3BF102700010CFD_g, Traes_3B_3320FBB78, TRAES3BF122000040CFD_g, Traes_2BL_BB28B12CA, Traes_6DL_766059215, Traes_6BS_83EAC5FBE, TRAES3BF108700060CFD_g, TRAES3BF265200010CFD_g, Traes_7BS_E5AAE9BD3, TRAES3BF154700020CFD_g, Traes_5BS_8FCE2A37E, Traes_5BS_855C0C5F3, Traes_4AS_47278913B, EPlTAEG00000000953, Traes_4BL_B60F10624, Traes_1DS_7F4FDE604, Traes_1AL_C29C8421C, Traes_1AL_D8BA4FB5D, Traes_2DL_FD43C5668, Traes_1BS_F781950DB, Traes_2DL_8ABC5346E,
Traes_6DS_00123F686, Traes_5BL_4E9D455F2, Traes_2BS_ADCA6EDEF, TRAES3BF128500160CFD_g, Traes_6DL_2BB7082E6, EPlTAEG00000003519, Traes_5BL_CF2DC2119, TRAES3BF012800060CFD_g, Traes_6BL_490DC1216, Traes_1DS_41CEFC4AA, Traes_1AL_54F531A7F, Traes_4BS_233289BB6, Traes_1DL_303C43091, Traes_5DL_98FA0887C, Traes_2AS_992505271, Traes_6DL_1571314A3, Traes_2DL_E5E28F2C1, TRAES3BF015500010CFD_g, Traes_5BL_3882BC657, Traes_5DL_9867BCA21, TRAES3BF267200020CFD_g, Traes_4BS_5E18AC12B, Traes_7AS_EF42EFE34, Traes_4DL_607166A04, Traes_4AL_68D48CE2F,
Traes_5BS_5F0F22D1F1, Traes_3DS_65BBFA5B9, Traes_6AL_45855026D, Traes_2DL_7A2028755, Traes_4DL_80D16F241, Traes_1BL_65369F9A4, Traes_2BL_E64A6FB70, Traes_2AL_747B94B2A, Traes_1BS_FD4687509, Traes_5BL_FC28DECD0, Traes_6DS_DDDDD4154, TRAES3BF065800060CFD_g, Traes_5BS_D120E428B, TRAES3BF084600010CFD_g, Traes_1AL_AF2D564DD, TRAES3BF057300020CFD_g, Traes_2BS_53F22A555, Traes_1DS_94E98D797, TRAES3BF273500040CFD_g, Traes_4AL_4ABAD44F6, TRAES3BF026300050CFD_g, Traes_5BL_FF98120DF, Traes_2DL_8C5C3FEED, Traes_6DL_BBCCD5C79, Traes_5DS_321BC5954,
Traes_2BL_23A3ADF1F, Traes_2BS_EB770B1F7, Traes_7DS_1A7250D05, Traes_4DS_F484B1A35, Traes_5BL_DFD0C2417, Traes_4AL_EB7B7633A, Traes_5AL_64616F276, Traes_5DS_DE5BE8A7C, Traes_2AL_B4C264AB8, TRAES3BF092000070CFD_g, EPlTAEG00000004879, EPlTAEG00000003361, Traes_5BL_065384C50, Traes_6DL_917D35DED, Traes_5BL_A2F8DBD92, Traes_4BS_68CAC6828, Traes_5BL_F5C09FB11, Traes_5BS_643C43ECB, Traes_7AL_0E74302A6, Traes_3DS_9B5001490, Traes_6BL_C3B4FE9AB, EPlTAEG00000000678, Traes_2DS_9DA0399BC, EPlTAEG00000009428, Traes_1AL_123EE6854,
TRAES3BF058900110CFD_g, Traes_3B_2F00BA454, Traes_1AL_3C796C3D3, Traes_4AS_B48EDA426, Traes_6BS_61D59C8FC, Traes_3AL_3DBA1DA98, Traes_2BL_A5B0D3E57, Traes_1DS_4059A1EB5, TRAES3BF107700030CFD_g, Traes_5AL_6DA42BBDE, TRAES3BF106400020CFD_g, Traes_6AS_22DD82F24, Traes_4AL_D273CCCC5, Traes_1DS_939CD799B, Traes_7DL_E112B4B32, Traes_7DL_CCA411DA2, Traes_1AS_5A379E3F1, EPlTAEG00000007990, TRAES3BF069100050CFD_g, Traes_2AL_DAA33562C, Traes_5AS_AFD8F3A34, TRAES3BF042900030CFD_g, Traes_6DL_8A3342ADB, TRAES3BF005100030CFD_g, TRAES3BF060500050CFD_g,
Traes_4AL_A73AD2DAD, TRAES3BF096900030CFD_g, Traes_6AS_E1FF11C18, Traes_1BS_4E11D205D, Traes_5DS_C431B9881, Traes_4AS_6D8493110, Traes_6AS_D9CFC4A66, Traes_4AS_3E6A230A6, Traes_5DS_F5B6E5434, Traes_5DS_7EB3C4769, Traes_4AS_49E073414, Traes_6BL_B140FB3BB, Traes_2BL_F0FF68A4F, TRAES3BF108200020CFD_g, TRAES3BF273300020CFD_g, Traes_7AL_8CFC38AC3, Traes_2AL_639C0A939, Traes_5AL_955D2899A, Traes_1AS_E700FE9D9, Traes_4DS_5682875B0, Traes_4AL_F04F9FDF5, Traes_1BL_D8276D3DB, Traes_7AL_1C7BD24FB, Traes_5DS_5155961AE, Traes_4BS_15D725904,
Traes_2AL_2AA0872A7, TRAES3BF024100130CFD_g, Traes_7DL_2E73197CC, Traes_2DS_DA770AB60, Traes_6DS_97A54468E1, Traes_5BL_4AACBDDAA, Traes_3B_C2FC3DCFB, Traes_4DL_9FF4516FA, Traes_7DS_529BAB150, TRAES3BF050800230CFD_g, Traes_2BS_97A54468E, Traes_4AL_BB919E3D0, Traes_4DL_F61325463, Traes_1DL_8E26AE279, TRAES3BF035400070CFD_g, Traes_1AS_79B473085, Traes_4AS_8E7D137781, Traes_4AL_64C845AE6, Traes_5AL_90E2AB6CF, TRAES3BF098500010CFD_g, Traes_5DL_E0456129E, Traes_6AL_80BEFCDCE, Traes_6BS_4ED997A79, TRAES3BF076900050CFD_g, Traes_2DL_89A8EF3FF,
Traes_1AL_53F1FB768, Traes_4AS_F10530F6D, Traes_5BS_5F0F22D1F, Traes_1BS_61AA2C94D, Traes_4AS_7C2F7C4F6, Traes_6DS_146800223, Traes_7DL_11F82DB67, Traes_1BL_3CDF14D7C, Traes_4DS_675275150, Traes_2AS_69795C2D0, Traes_2BS_7F89E8AC9, Traes_4DS_F0A04A0EC, Traes_2BS_0EE99D4A6, Traes_4BS_E17A35753, TRAES3BF044200130CFD_g, Traes_4AS_E0F045938, Traes_7AL_8B7BCE31B, Traes_4AL_DAB5987E9, Traes_7DS_54B17752F, Traes_1BL_3CBD26C8A, TRAES3BF054400020CFD_g, Traes_4AL_B587AADD1, TRAES3BF093300030CFD_g, Traes_5BL_9D08684D4, TRAES3BF103000010CFD_g,
Traes_2BL_4351328BC, Traes_3B_AFE045614, Traes_4AL_2ED962D2C, Traes_5DL_814295E4A, Traes_1AS_6856B29BB, Traes_2AS_88D6A69DD, Traes_7DS_E7E3F6395, Traes_4DL_E496F12BB, Traes_7BL_9D56CA779, TRAES3BF100000020CFD_g, Traes_7DS_304EAFD6B, Traes_4BS_43A032806, Traes_2AL_9BA1F015F, Traes_2AL_8EAE3317F, Traes_1BL_2CB2C53C1, Traes_5DL_ED19AA81E, Traes_4AS_A50CAB21D, Traes_3DS_2DB551A33, Traes_7DS_8B5CDE699, Traes_4AS_B5988C5A1, Traes_3DL_43ADB5552, Traes_5BL_38D5C4BE1, Traes_6BL_F4EAC5B5E, Traes_7BL_1EF051BA2, Traes_7AL_B60734AB6,
TRAES3BF018800040CFD_g, Traes_3DL_4ECE85DE1, EPlTAEG00000009565, Traes_5DL_2548F67F5, TRAES3BF008500080CFD_g, Traes_6BS_15B6ECB56, TRAES3BF079100080CFD_g, Traes_3AL_194FF20FA, Traes_6DL_0627C21E2, Traes_3AL_A966AD43D, Traes_2AL_E2999071F, Traes_5BS_80C46D9C4, EPlTAEG00000002137, Traes_2BS_DDF26C784, Traes_5DL_30BA5EF01, Traes_6AS_923779671, Traes_5DL_1A322A379, Traes_2AL_3DAD1F69F, Traes_4BS_68EB4B5DA, TRAES3BF058700020CFD_g, TRAES3BF112200010CFD_g, Traes_2BL_BFCED1004, TRAES3BF074900040CFD_g, Traes_5BL_B978074E7, TRAES3BF273300040CFD_g,
Traes_6DL_5B1D4DBF5, TRAES3BF051300010CFD_g, Traes_3AS_6D6ECD59F, EPlTAEG00000000772, Traes_1AL_A3177B77F, Traes_1AS_E96066022, Traes_7AL_226028C17, TRAES3BF278100010CFD_g, TRAES3BF050800070CFD_g, Traes_5DL_04CC4D3CD, Traes_4DL_F235A3461, Traes_7AS_BE336DC2E, Traes_7BL_3724179B6, TRAES3BF234900010CFD_g, TRAES3BF089200050CFD_g, Traes_4AL_88E22E6B4, Traes_7DL_285701187, Traes_4DS_082798F0D, Traes_6DL_01E9A5EC9, TRAES3BF144700070CFD_g, Traes_5AS_B34E79E8E, Traes_2AL_236534047, TRAES3BF053800030CFD_g, Traes_5DL_DF61ED9DA, Traes_2AS_D2DB0E357,
Traes_2DS_D6AD8E3ED, Traes_2DL_DAAE7AFAF, Traes_5BS_334BD1549, TRAES3BF068500060CFD_g, TRAES3BF050900070CFD_g, Traes_1BS_F8F9B1436, TRAES3BF082300040CFD_g, Traes_7BS_61D8EEE4A, Traes_4DL_8DB985308, Traes_4DL_6C557AB46, Traes_5BL_C872F2275, Traes_2DL_615C1AD51, Traes_1AS_B10C8CD12, Traes_1BS_7D76D695B, Traes_6BL_B706DF460, Traes_5BL_B2FA0673F, TRAES3BF117900030CFD_g, Traes_4BL_0D1F36AD0, Traes_4BS_BD7AF055E, Traes_2AL_D2861ED1F, Traes_4AL_A4B73CC6A1, TRAES3BF052700160CFD_g, Traes_3AL_B89D39453, Traes_5DS_87E866FF9, Traes_5DL_852F246A7,
TRAES3BF035900200CFD_g, Traes_6AS_1B66DFC37, Traes_6AL_9076F97A1, TRAES3BF010400490CFD_g, Traes_5BS_D9FA09F0C, Traes_4BL_0A8199503, Traes_7BL_1140EF871, TRAES3BF072800030CFD_g, Traes_7BS_1D9F44049, Traes_4DL_8C38C21C3, Traes_4AL_244108901, Traes_7BL_D6F1FB693, Traes_1AS_675F5F1DC, TRAES3BF169000120CFD_g, TRAES3BF050900050CFD_g, Traes_6AL_F6F98F2E3, Traes_1AL_FF2A254DE, Traes_7AS_833EEDCFF, TRAES3BF086600030CFD_g, Traes_5BL_3ADD48108, Traes_6DL_D834C3B20, Traes_4BL_C1CC46DE6, TRAES3BF123200020CFD_g, Traes_7AL_DFB988FBA, Traes_5DL_34840E018,
Traes_7AS_E86FB0B19, Traes_3DL_45CBC5C06, Traes_2BL_C0EE780E01, Traes_6DL_B3FFF94B1, TRAES3BF010800080CFD_g, Traes_7AS_884E046B9, Traes_2DL_7C5521A9F, Traes_6DS_6E7BA233C, Traes_2BL_54954138A, TRAES3BF136000060CFD_g, Traes_2BL_7F9F8D481, Traes_1BS_62F9E18B0, Traes_4BS_B913FA70A, Traes_6AS_1B62A022B, Traes_7BL_F7E8408A5, Traes_5AL_3BA70504C, Traes_1DS_86CA73DA0, Traes_7DS_0B74D3494, Traes_3AS_9165253EC, TRAES3BF044000120CFD_g, Traes_4BL_D78247059, Traes_1BL_352C2D68D, Traes_3AL_DC4AE8C53, TRAES3BF268000060CFD_g, Traes_2BL_563FEFA6B,
Traes_5BL_24002FBA5, Traes_2BS_F828BA5F4, Traes_1DL_EF4406137, Traes_5BL_53D9B9762, TRAES3BF080700060CFD_g, Traes_6AL_505829E1C, Traes_5BL_44C2AD0F2, TRAES3BF044200040CFD_g, Traes_7AL_4F267DBCF, Traes_3B_A0DA695C2, TRAES3BF066700150CFD_g, TRAES3BF268000020CFD_g, Traes_2AL_02BEB30C5, Traes_7AL_C59F5E3BD, Traes_7DS_1BF5C690C, TRAES3BF118300050CFD_g, Traes_4AL_CC3151C70, Traes_2BL_86E0BB2F2, Traes_4AS_DAC5B30A3, Traes_7BL_6183FA9D4, Traes_7BL_39745BF3F, Traes_3DL_BCFF5E279, TRAES3BF104400020CFD_g, Traes_2DL_9A7A2A9E2, Traes_1BS_7F7F9918B,
Traes_3DS_3F8BFB9F5, Traes_5DL_1CD573458, Traes_7DS_3EE1E7974, TRAES3BF026800020CFD_g, Traes_2BS_D2A3A5041, Traes_3DL_B3E83F90A, Traes_6DL_E6254AC97, Traes_4AS_6B1AEFACE, Traes_2BL_9796D51EE, Traes_5AL_458E737F9, Traes_5DL_A2B66CF15, Traes_7AS_6F7314B66, TRAES3BF272500020CFD_g, Traes_4BS_08D68724D, TRAES3BF016500020CFD_g, Traes_4DL_52B296C3B, Traes_5BL_35A6B4387, Traes_2BL_63F3C5B27, Traes_5BL_6A60AE40E, Traes_4AL_0CF5CE911, Traes_5DL_6FDE60001, TRAES3BF061100160CFD_g, Traes_2AL_DDBEAD158, Traes_6DL_B01E3A7AA, Traes_1BS_E0A52650C,
Traes_2AL_E075D5609, Traes_2DL_0EF199A57, Traes_1BL_DA91AD5D7, TRAES3BF020400010CFD_g, Traes_4AS_15735195A, Traes_5BL_C6F2BCE60, Traes_7BL_7E14BD9AD, Traes_6AL_55386E4BB, Traes_7DS_8453B74CD, Traes_1DL_DA3717D9B, Traes_7BL_7BA94BF25, Traes_1AL_BF8F944291, Traes_7BS_7ACA0B10A, Traes_6BS_B0CA820F9, Traes_7DL_8DD408E17, TRAES3BF078700020CFD_g, Traes_2AL_2C4546D2D, TRAES3BF010200030CFD_g, Traes_1DS_4C5192C92, Traes_6AL_41C57BD86, Traes_1BL_113D25C4F, Traes_2DL_4876690C3, Traes_4DL_530EA232F, Traes_5DL_EF1C26105, Traes_4AL_C26713B33,
Traes_3B_B45DB8F05, Traes_4DS_2337DF298, Traes_6DL_3C24839E6, Traes_5BS_69957E77A, TRAES3BF122000010CFD_g, Traes_5BL_2B62E8D38, Traes_5BS_65843C3D8, TRAES3BF019000140CFD_g, Traes_5BL_0961614CF, TRAES3BF056900070CFD_g, Traes_2DL_9F8AC7245, Traes_7DL_D87EE523A, TRAES3BF067800250CFD_g, TRAES3BF102200090CFD_g, Traes_5BL_59E732F7F, Traes_4DS_D098CB30F, TRAES3BF068500040CFD_g, Traes_1BS_15260E22E, Traes_5BL_90A5165D3, Traes_6AS_BAB9A28AB, TRAES3BF013300050CFD_g, Traes_3AS_630A1A38A, Traes_2BS_80CE1BDCE, Traes_2AS_CF8E99C5D, Traes_4AL_C77F4AD2A,
Traes_4BS_DB1F844C4, Traes_5BL_A4DF3C30D, TRAES3BF058900020CFD_g, Traes_5DL_5AC9B1908, Traes_4AL_2ED1412A1, Traes_6AL_E6FB667C1, TRAES3BF045400040CFD_g, Traes_2DL_501BCB8B2, Traes_7DL_DA4C21338, Traes_6DS_BC326EC16, Traes_1BL_8900A54F7, Traes_6DS_9A50A63A9, Traes_6DS_4FFB0E161, Traes_5AS_47DE33BF8, TRAES3BF004600030CFD_g, Traes_1DS_DCE101DDA, Traes_4BS_F96B8575F, Traes_2BL_CD70791DE, Traes_5DS_F020FB507, Traes_7DL_F67B7AB7E, Traes_2BL_C80835336, Traes_4BL_A49A5AE66, TRAES3BF276600040CFD_g, Traes_2DL_5A7F74188, Traes_2BS_879C9F6641,
Traes_4AL_688F0EA17, Traes_1DS_20D6E2B0D, Traes_4DL_018609759, Traes_7DL_7BB5D3468, Traes_7DS_D45433D9A, Traes_5BL_46BE940B0, Traes_4AS_4C0BAF930, Traes_6AS_AC1F122D9, Traes_3DS_80EDA79F5, Traes_6DL_D3045C7CF, Traes_5BL_ECFA95761, Traes_5DL_1DEAF0A75, TRAES3BF054700010CFD_g, TRAES3BF010200130CFD_g, Traes_4DS_F7ED3C19B, Traes_1BL_07B8BFA42, Traes_7DS_DDFA59CB4, Traes_2BL_73B07FA3B, Traes_6BL_455AC0A16, TRAES3BF106700020CFD_g, Traes_5BL_0B30EDC17, Traes_2AL_424A330E5, TRAES3BF092500070CFD_g, Traes_5DL_24E161E8F, TRAES3BF102700050CFD_g,
TRAES3BF076800040CFD_g, Traes_5BL_793B7D4F2, Traes_4AL_C9E141215, Traes_2BL_892E33F26, Traes_5DS_40999A993, Traes_2DS_6FA5738431, TRAES3BF113600040CFD_g, Traes_6AS_7B7540F6D, Traes_3DS_04185602B, TRAES3BF110700050CFD_g, Traes_6AS_1E27A889E, Traes_5BL_213C8B59D, Traes_4BS_40C405125, Traes_7BS_854EDC6BC1, Traes_5BS_64875F924, EPlTAEG00000006122, Traes_1AL_C551D78E5, Traes_1BL_7925F6427, Traes_6DL_709D2230C, Traes_5BL_B820523A7, EPlTAEG00000008620, Traes_4AS_8F7EA01381, Traes_4BL_7D9CFE63D, Traes_1DS_97A54468E1, TRAES3BF061700100CFD_g,
TRAES3BF036000220CFD_g, TRAES3BF279000250CFD_g, Traes_3AS_94963866D, Traes_3AS_75FA790C4, Traes_1BL_0448CA1B2, Traes_5DS_01F3F4F4C, Traes_6AS_07C7F2F42, Traes_7AL_979B94E75, TRAES3BF008800190CFD_g, Traes_7AS_0535EFFBE, Traes_7DL_DC0E268FC, Traes_2BS_CBB6C2F00, Traes_5AS_0BE91785A, Traes_2BS_A73D170DA, Traes_4AL_C06758EF0, Traes_2BL_70B441677, Traes_4BL_9CF08143F, TRAES3BF101100110CFD_g, Traes_2AL_56F4960EB, EPlTAEG00000008041, Traes_2DS_077D34EEB, Traes_7AS_2EE7C2628, Traes_2BL_428BF7743, Traes_2AL_5C6928F55, Traes_3B_2B47B5232,
TRAES3BF057900150CFD_g, Traes_4DS_B329DED6D, Traes_2AL_37969DF92, Traes_5DL_6FB7B7ECE, Traes_5BL_AF67BF4C6, Traes_1AS_693A87F03, Traes_2BS_667E8520D, Traes_2DS_C866A54F1, Traes_7DL_DAE27B37B, Traes_6BS_464794B67, Traes_5DL_AEF2C5DF9, EPlTAEG00000004819, TRAES3BF109900040CFD_g, Traes_2AS_C7813CD47, Traes_5AS_3567ABCDE, TRAES3BF186900050CFD_g, Traes_4AL_8911073AB, Traes_1BS_7F2A760AE, Traes_2DL_B97FE9B6B, Traes_4DL_A4BCA74A4, Traes_5DL_CAF80DFD8, TRAES3BF099700040CFD_g, Traes_4AL_50F84245B, Traes_6AL_E6FB667C11, Traes_6BL_7588D9E19,
Traes_2BL_79412D925, TRAES3BF040300050CFD_g, TRAES3BF028500040CFD_g, Traes_2BS_E9B5C5A8E, Traes_5AL_B446A07421, TRAES3BF136100010CFD_g, Traes_2DL_C6B3ACB5E, TRAES3BF110300050CFD_g, Traes_4BL_6260FBCD6, Traes_1BL_C34BB21C7, Traes_7AL_260863895, Traes_5DL_73643A42B, TRAES3BF017100040CFD_g, Traes_2BL_DBD9AC42D, Traes_5BS_6AFE1F4C9, Traes_4DS_8290A2CC9, Traes_2BL_2476DB0F1, Traes_4BL_A0A0E8D56, Traes_5DS_92D1C2C12, Traes_5DL_3524E357C, TRAES3BF027500010CFD_g, Traes_2BL_416726B4E, Traes_1BL_A62B4683A, Traes_6DL_F28CD5554, Traes_2BL_330B3E26C,
Traes_4AL_B555AD04F, Traes_4BS_7FBA51DE5, TRAES3BF062700020CFD_g, Traes_2AL_58F5E3F70, Traes_5DL_4B4927090, Traes_6BS_4CA215D31, TRAES3BF098800010CFD_g, Traes_4BL_D4065CF2F, Traes_2BL_B8C9EB3EA, Traes_5BL_B4F5F001D, Traes_7AL_D0189D4F6, TRAES3BF020200040CFD_g, Traes_6AL_26144F78E, Traes_5BL_1D2A919F5, TRAES3BF082600160CFD_g, Traes_4BS_FF89F2A3B, TRAES3BF044100030CFD_TG, Traes_7AS_ECCE470AF, Traes_3AS_D8095517A, Traes_1BS_C5FC02149, Traes_4DS_20B446B15, Traes_2DS_E627C4F49, Traes_5BL_DB79E4660, TRAES3BF076000040CFD_g, Traes_6DL_5E7B1EA4D,
Traes_5BS_2A3494CEF, Traes_4BS_C991EEFCA, Traes_2BS_80E866F57, Traes_6BS_5500E7783, Traes_5DS_6865B96FE, Traes_5DL_3E5DAFBC3, Traes_5DL_6E6308953, TRAES3BF070900130CFD_g, Traes_3DS_1861A0242, Traes_7AS_0BE651186, Traes_1BS_816203949, Traes_5BS_4C0AD2649, TRAES3BF030200020CFD_g, TRAES3BF026300020CFD_g, Traes_4BS_9940A14C1, Traes_5BL_E9A0FB4CC, Traes_7DL_2C70F034C, Traes_2BS_26A879F69, Traes_4AL_EC68387BA, TRAES3BF115600010CFD_g, Traes_1BL_469917801, Traes_1DL_91B32D6DF, Traes_5DL_5019941BF, Traes_2BL_432C191B71, Traes_6AS_5896DC565,
Traes_6AS_8A0991E1C, Traes_7AL_ACAC47D88, Traes_6AS_A00425DAD1, Traes_5BS_EB8CF1AF21, Traes_2DL_2C3B2C144, Traes_7DL_0DE6FF343, Traes_4DS_69308E608, TRAES3BF161200020CFD_g, Traes_4BL_FA16F714D1, TRAES3BF060500360CFD_g, Traes_5BL_12837BB32, Traes_1AS_462C8AC79, Traes_6DL_DCEDB9A49, TRAES3BF083000090CFD_g, Traes_6AS_A1CD1A773, Traes_1BL_9D64426EA, Traes_7AL_0AD4A7A87, Traes_2BS_508A23092, Traes_2DL_999590847, TRAES3BF098300020CFD_g, Traes_4AS_1C83197D7, Traes_6BL_5CF5E4EBD, Traes_5BL_77D6FBFEA, Traes_6DS_4C3311ED31, Traes_2AL_993ED6D63,
Traes_4DL_36DE60066, TRAES3BF068600040CFD_g, Traes_2BS_62FA8BE26, Traes_1AL_D9CCA97D9, Traes_2DS_24FCB5AC7, Traes_4BL_217A369F7, Traes_5BL_88B748689, TRAES3BF024600100CFD_g, Traes_2BS_C9A338257, Traes_4BL_3EFFEDE44, Traes_2BL_60EEC7AC7, Traes_2BS_FC7817CD5, Traes_7DS_88A1B6762, Traes_6AS_79F1082E8, Traes_2DL_BE754F0C1, Traes_5DS_051F7E162, Traes_5DL_65B3D7CD3, Traes_6AS_48B701BB41, Traes_2AL_3F3117458, Traes_7DL_88A68490B, Traes_5DL_9D4164773, Traes_5AL_4EBA82A84, Traes_1AL_57586AC98, TRAES3BF051700020CFD_g, Traes_5DL_3EC609F62,
Traes_7AL_E34303AF4, Traes_1DS_2618AFDA3, Traes_1BS_314D40EB2, TRAES3BF025100030CFD_g, Traes_6AL_F08685AC5, Traes_7DS_587BEA50E, EPlTAEG00000004265, Traes_2DL_203C5F142, Traes_5DL_DA76A0727, Traes_7DS_FFE9ACDAB, Traes_5AS_4F5B9330E, Traes_4AS_8F7EA0138, Traes_2AL_2325B74B1, TRAES3BF083000230CFD_g, Traes_2DS_8DCB85D1D, Traes_6AS_7468DD2B7, Traes_4DL_0C618733C, EPlTAEG00000009471, Traes_7DL_679906951, Traes_6DL_AA95B2246, Traes_5BL_C003F6A34, Traes_2DL_2704A35AE, TRAES3BF077900050CFD_g, Traes_1BS_BCC3BFEBA, Traes_2BL_29F5B2711,
Traes_6AL_CFC7B61F3, Traes_6DS_9452342E3, Traes_4AL_BF03B5E09, Traes_6DL_A388706AB, Traes_7DL_C2D5C1A92, Traes_1DS_4CDE6F089, Traes_4BL_ED784C599, Traes_5BL_5CD01D22C, Traes_5BS_4D14D4E42, TRAES3BF086800070CFD_g, Traes_4BL_1F8C28870, Traes_7DL_CDB7B43A8, TRAES3BF041300080CFD_g, Traes_4BS_7055CB8FA, Traes_5AS_27AA9F49D, TRAES3BF019300120CFD_g, TRAES3BF034200130CFD_g, TRAES3BF270500120CFD_g, Traes_5DL_2919A4EC9, Traes_2AL_D7375FD3B, TRAES3BF184800020CFD_g, EPlTAEG00000000682, Traes_5DL_17B1CD15E, Traes_6AS_281AF94BC, Traes_4DS_1B81C4B96,
Traes_2AL_3C0E6632D, Traes_6DL_AB6AA2532, Traes_1AS_2787B96B5, Traes_7BS_B10DEE0A5, Traes_1BS_166CB2B83, EPlTAEG00000009620, Traes_5AS_D69D7E49A, Traes_7AL_89E0BA362, TRAES3BF114600100CFD_g, Traes_6BL_F0F425CF5, Traes_7DL_6A5FC9C8F, Traes_5DL_3401613B3, TRAES3BF038000010CFD_g, Traes_2BL_7865F8E03, Traes_2AL_993ED6D631, TRAES3BF177500080CFD_g, Traes_5DL_D576C01A1, TRAES3BF003300040CFD_g, Traes_2BS_8A1FE01EE, Traes_2DL_BD9042E2B, Traes_5DL_39AE10F93, Traes_2AS_B1012274C1, Traes_3DL_4F4C21782, Traes_2AL_2ECC27B75, Traes_1DL_8902C5092,
TRAES3BF265800010CFD_g, Traes_7AL_08B2A7BB2, Traes_2AS_A0DB10548, Traes_4BL_7D82EE2E5, TRAES3BF002500020CFD_g, Traes_5BL_96511D473, Traes_2BS_91FAA3304, Traes_3B_B777F2656, Traes_6BL_25AA39AE9, Traes_4DS_CD3A1E1DD, Traes_5BS_81D0B22AE, Traes_1AS_A323EF488, Traes_2BL_E14BABA16, Traes_2DL_1996E1D42, Traes_2AS_43D77BC22, Traes_4AL_FFF29DF6B, Traes_7AS_FEB786C77, Traes_2DL_D2EA554EA, TRAES3BF155500020CFD_g, Traes_2AL_A0AFAC287, Traes_1BS_0FB05D6C4, Traes_2BL_07974A6FC, Traes_2BL_76FAB7AED, Traes_1DL_AF382E25F, Traes_6AL_8F8357672,
Traes_5DS_34DEF89DE, Traes_4DS_3CD86327C, TRAES3BF073300190CFD_g, Traes_4BL_7C94AFC28, Traes_2AL_8B7C50103, Traes_4AL_CAC1BA8FF, Traes_5BL_7A1EB32C9, Traes_2DL_CA59383D7, Traes_4DL_82761E00C, Traes_2BS_37A5902AE, Traes_2AL_1186101CF, TRAES3BF065400270CFD_g, Traes_1DL_CD2AC58C5, TRAES3BF136200010CFD_g, Traes_1BS_4073CE3DB, Traes_2BL_971EF25B5, Traes_2BS_9C3ACD499, Traes_7AL_014D9E18A, Traes_3AS_E28451D4B, Traes_5BL_F11003290, Traes_2BS_629FADCEC1, TRAES3BF007100070CFD_g, Traes_4AL_F734C08BB, Traes_7AL_1784D5698, TRAES3BF279000050CFD_g,
TRAES3BF061700070CFD_g, Traes_6AS_6556FC3F3, Traes_3B_7966D63BC, EPlTAEG00000001752, Traes_4AL_DEBD59C0C, Traes_1DS_D1F453705, Traes_5DL_3A3D922B9, Traes_2AL_331BEE365, Traes_4AL_8D16CB1C7, TRAES3BF046700030CFD_g, Traes_2DL_7AEA2AF75, TRAES3BF020800010CFD_g, Traes_1BL_BED7D477C, Traes_2DL_E42656619, Traes_2BS_B6B209E23, Traes_6BL_0CB2299E9, Traes_5BS_4D44AE9D6, TRAES3BF034000030CFD_g, Traes_4AS_F4DBC3784, Traes_1DL_3B1685A83, Traes_2AL_0A7C96966, Traes_7DL_4409EDF06, Traes_1AL_2A6E78B1F, Traes_7DL_C8D5535E3, Traes_5BS_88C594A72,
Traes_1DL_626FA08461, Traes_2BL_939853C70, Traes_6AS_A2889A2E4, TRAES3BF043700170CFD_g, TRAES3BF066700030CFD_g, Traes_1BL_B29F86B3E, TRAES3BF002300100CFD_g, Traes_4DS_D2C63F655, Traes_2AS_458E409C8, TRAES3BF034200100CFD_g, Traes_5DL_EBA5A73EC, Traes_2BS_B222598CE, Traes_4DL_407A6806E, Traes_5DL_4848855FE, Traes_2DL_F4640A08C, Traes_3DS_90E0B2BE9, TRAES3BF082500060CFD_g, EPlTAEG00000002589, Traes_5DL_53DE1B697, Traes_7BL_25AC7420A, Traes_6AS_4BC1DE504, Traes_1DL_97A54468E, Traes_7DL_4ABF3A54D, Traes_7DS_16B2E2B00, TRAES3BF090400080CFD_g,
TRAES3BF090800020CFD_g, Traes_5DL_EAD5D1768, TRAES3BF117100130CFD_g, Traes_5BL_CEA21A155, Traes_4AL_D093FCB5F, Traes_5DL_F2955A6D3, Traes_4DS_06A5CFDBB, Traes_1AS_CFF61674E, Traes_6AS_0CD8379D0, Traes_1BL_763919FAC, TRAES3BF010600160CFD_g, Traes_4DL_F298C5299, Traes_3AS_6AFEC038B, TRAES3BF018400070CFD_g, Traes_7DS_54CDC2F4B, Traes_2DS_06E47A2C8, TRAES3BF046400050CFD_g, Traes_2AS_60D74A465, Traes_1AL_93EDB94DF, TRAES3BF070700010CFD_g, Traes_6AL_DAE7F7228, Traes_5BL_0D1F36AD0, Traes_5DL_385138CF0, Traes_6AS_0960A5782, Traes_1AS_ECBA655E1,
Traes_2BL_AA93EA511, Traes_2BL_40442CE82, Traes_5BL_6F6DB0191, Traes_7DL_CAE1B9597, Traes_4AL_DF2454E0F, Traes_6DS_564251296, TRAES3BF096900010CFD_NCG, Traes_2BS_F1BD842AB, Traes_1AL_D16EF7A38, Traes_5DL_8E2F3049B, Traes_5DS_F2AF78517, Traes_7AL_87BB8252F, TRAES3BF093600100CFD_g, Traes_7AS_1D2C0AF97, TRAES3BF173900030CFD_g, Traes_2AL_F1CA4223F, Traes_4BL_5B2505EEF, Traes_4BL_AB994752F, Traes_4AL_D98D91F71, Traes_4AL_E9369D26E, Traes_1DS_F40AC713C, Traes_1DS_4EB51CCAF, TRAES3BF018800020CFD_g, Traes_4BL_ECF34452D, TRAES3BF053500020CFD_g,
TRAES3BF013700020CFD_g, TRAES3BF280100010CFD_g, Traes_5DS_464E38624, Traes_4AL_DA4353501, Traes_6AS_0F84F5706, Traes_2AS_7C18F8EF6, Traes_6AS_72FE2B9F4, Traes_7AL_3C614133C, Traes_7BL_2F1100E68, Traes_4AL_F4DF89084, Traes_2DS_8DCB85D1D1, Traes_5BL_9BE35DEC71, Traes_4BL_D2E80031E, Traes_1BL_BB3DC8F7C, Traes_4BS_481E26C44, Traes_6DS_FCB8EF008, Traes_4BS_C13087C5D, Traes_5DL_A685120FD, Traes_1DS_63BED826C, Traes_2BS_B8E7189CF, Traes_2BS_F68DDC360, Traes_1DL_69D4A3E8B, Traes_6BL_56372A914, Traes_5DL_935C409FC, Traes_1AL_672A850FF,
Traes_5BL_3F974DAE8, Traes_3B_A1EB9A90A, Traes_7DL_84AA2A336, Traes_4DS_B421A098D, Traes_4BS_39BDB67AA, Traes_1AL_4DD378632, Traes_3B_C059D50E6, Traes_4BL_E9D7F2B00, TRAES3BF136400040CFD_g, TRAES3BF118100080CFD_g, Traes_5DL_33A7FAE43, Traes_1AL_3A1D8DC66, Traes_2AL_D63C93E61, Traes_4BS_6592C8BFB, Traes_2BL_1134DDCF1, Traes_4DL_C6EC16328, Traes_2DL_DF0D58A54, TRAES3BF055300040CFD_g, Traes_4AL_8628F7A39, Traes_5DL_69136BDBF, TRAES3BF044000080CFD_g, Traes_7AS_CB5D9508E, Traes_1BL_05EB7AD97, Traes_2BL_621DAFE84, Traes_4BL_85FA0FC2C,
Traes_4AS_11B397C14, TRAES3BF059200020CFD_g, TRAES3BF037500120CFD_g, TRAES3BF069400020CFD_g, Traes_7DS_18A6D914F, Traes_1DS_806159F29, Traes_1AL_1711E23B7, TRAES3BF266400050CFD_g, Traes_7DL_D54D54535, Traes_2BS_7D119AC0E, Traes_5BS_EED958FCA, Traes_5DS_F94399FC2, Traes_4BL_CE3B792FF, TRAES3BF020200050CFD_g, Traes_2BL_CA7D819C8, Traes_1DL_6776BA925, Traes_5BL_9FCE2D6DB, Traes_1BS_EE02563ED, Traes_6AS_3E7F31AC9, Traes_5AS_EB41C50A4, Traes_2AL_2E0E5D433, Traes_5DS_D27898B48, Traes_2BS_5294D912F, Traes_1AS_396B5BC2F, Traes_4AS_F71C13C9B,
Traes_2DL_6843A472A, Traes_2DL_A666CE808, Traes_1DS_693F9D22D, Traes_6AL_BFF9BD51D, Traes_5BL_B5FEA5AD6, Traes_2AL_0784BA198, Traes_7AS_C8CE03109, Traes_5BL_42BEB52D1, Traes_1DS_97A54468E, Traes_4AL_AECA32B9B, EPlTAEG00000006720, Traes_6DL_882BC1812, Traes_2BL_7A2863166, Traes_6AL_B79748FE8, Traes_5BL_D863D0729, Traes_5DS_2A4B9DE9C, Traes_1DS_9E3C7E2CE1, TRAES3BF097800020CFD_g, Traes_2BL_3260D2BE8, TRAES3BF146700080CFD_g, Traes_5BL_00114E8DE, Traes_2BS_2CA9DB5DE, Traes_4DS_D18C9802A, TRAES3BF044100090CFD_TG, Traes_4AL_7F1220546,
Traes_1AL_CE016CC1D, Traes_7DL_2EDF5CB11, Traes_1BL_7A584FBE4, TRAES3BF077600120CFD_g, Traes_4BL_F2DFDCC69, Traes_2AL_208CBF7C1, Traes_2DS_87BFAD6BD, Traes_1DS_C62BCA222, Traes_7DL_6A6D9E08A, Traes_2DL_6FBEB9ED0, Traes_6AL_97A54468E2, Traes_2BS_3C691DEAB, Traes_7AS_C4D2A06AC, Traes_5BL_93C801F2F, Traes_4DS_7A91CDB3F, Traes_2AL_09A85C194, Traes_5DS_5AB796828, Traes_2DL_2A7F4D87B1, TRAES3BF034200020CFD_g, TRAES3BF117200080CFD_g, TRAES3BF128300020CFD_g, Traes_1AS_68C560D6D, Traes_4AS_4B236E907, TRAES3BF092000180CFD_g, Traes_2DL_7D96B3CBF,
Traes_2DL_0367084B6, TRAES3BF071200030CFD_g, Traes_2AL_D0C3751FD, Traes_4AS_85A9320F4, Traes_5DL_524A2F400, Traes_6AL_79A8397C3, Traes_6DL_EF3A10FC5, Traes_3B_7D50A0CAE, Traes_6AL_57F4E85DA, Traes_2BL_B4D70C987, Traes_6BL_D65EC1432, Traes_4BL_2912E725F, Traes_4BS_5EADF9A57, Traes_5DL_0EAE36D0E, Traes_5BL_7FA000BE2, Traes_6AS_5F0664057, Traes_3AS_6948DD852, Traes_6DL_A621C37DA, Traes_6AS_B728FCCE3, TRAES3BF082900010CFD_g, Traes_5BL_E8D36EEA8, Traes_2AS_F89245F63, Traes_2BL_BF713EB9C, Traes_5BL_7996404C4, TRAES3BF034800060CFD_g,
Traes_5DS_5836B48BE, Traes_5BL_BB34986EC, Traes_5DL_BBE1FF420, Traes_4AL_3899878EE, Traes_5DL_EA6496CE9, Traes_1AS_05916C12F, Traes_7AS_4DEF89578, Traes_4BS_A3D28FB0E, Traes_5DL_F5E721342, TRAES3BF099600200CFD_g, Traes_5DL_1C4238D48, Traes_5DL_3109449E1, Traes_5BL_83F8A6562, Traes_5BL_B13010DBD, Traes_1AL_79782481A, Traes_6BL_CB0A10DC9, EPlTAEG00000007771, Traes_5DL_03B04CDE0, TRAES3BF030500070CFD_g, Traes_7AL_7637B6705, Traes_4AS_8A5B41C63, Traes_5BL_95EF673E3, Traes_2AL_E3BA2ABE8, Traes_7DL_A03045176, Traes_5DL_41989F37D
